Organism: Mesorhizobium helmanticense. Proteins placed by automatic annotation (unreviewed entries).

Other members. Genes: C9427_33385 (A0A2T4IKK1), nifN (C9427_31995, A0A2T4IL74), C9427_32000 (A0A2T4ILA0), nifB (C9427_31130, A0A2T4ILP5)

Pathway: Fe-Mo cofactor biosynthesis (cofactor biosynthesis) in Mesorhizobium helmanticense.
